# Prmt5
Organism: Mus musculus (translated from human by orthology)
Evidence: text mining, prediction, high-throughput screens or automatic expansion of pathway diagrams; not curated as such by hand
Identifier: A0A0R4J049

Text-mined or predicted regulation:
- Ndrg2 (Protein NDRG2) acts on Prmt5 [REACH; PMID 33128318]
- Rhoa (Transforming protein RhoA) acts on Prmt5 [REACH; PMID 34006904]
- Kmt2b induces transcription of Prmt5 [ExTRI; PMID 23249737]
- Transcription factors without a cited paper, each regulates transcription of Prmt5: Ar, Cebpa, Ets1, Fos, Hnf4a, Stat1, Vdr [PAZAR, DoRothEA confidence D]; Bdp1, Cebpb, Ep300, Fosl2, Gtf2b, Hsf1, Jund, Myc, Nr3c1, Polr3a, Ppargc1a, Sin3a, Sp1, Srebf1, Srebf2, Tbp [ENCODE-proximal]; Brf2 [ReMap, DoRothEA confidence D]; Ctcf [ENCODE-proximal, PAZAR, DoRothEA confidence D]